Glycerophospholipid metabolism - Kingella kingae
KEGG pathway kki00564
Organism: Kingella kingae (Prokaryotes > Bacteria > Betaproteobacteria > Kingella)
Derived from the reference map by orthology, which does not show that the pathway is active here.
Only part of this genome's gene assignments is listed here.
Class: Metabolism > Lipid metabolism

Phosphatidylethanolamine (PE) biosynthesis, PA => PS => PE (module M00093, complete in this genome)
(1) Phosphatidate => CDP-diacylglycerol. CTP + Phosphatidate <=> Diphosphate + CDP-diacylglycerol (R01799, EC 2.7.7.41). Catalysed by phosphatidate cytidylyltransferase: cdsA (KKKWG1_0435), KKKWG1_0815.
(2) CDP-diacylglycerol => Phosphatidylserine. CDP-diacylglycerol + L-Serine <=> CMP + Phosphatidylserine (R01800, EC 2.7.8.8). Catalysed by CDP-diacylglycerol---serine O-phosphatidyltransferase: KKKWG1_2016.
(3) Phosphatidylserine => Phosphatidylethanolamine. Phosphatidylserine <=> Phosphatidylethanolamine + CO2 (R02055, EC 4.1.1.65). Catalysed by phosphatidylserine decarboxylase: psd (KKKWG1_1797).

Further reactions
1,2-Diacyl-sn-glycerol => Phosphatidate. ATP + 1,2-Diacyl-sn-glycerol <=> ADP + Phosphatidate (R02240, EC 2.7.1.107). Catalysed by diacylglycerol kinase (ATP): dgkA (KKKWG1_2027).
Phosphatidylcholine => 1-Acyl-sn-glycero-3-phosphocholine. Phosphatidylcholine + H2O <=> 1-Acyl-sn-glycero-3-phosphocholine + Fatty acid (R01315, EC 3.1.1.4). Catalysed by phospholipase A1/A2: KKKWG1_1161.
Phosphatidylcholine => 2-Acyl-sn-glycero-3-phosphocholine. Phosphatidylcholine + H2O <=> 2-Acyl-sn-glycero-3-phosphocholine + Fatty acid (R01316, EC 3.1.1.32). Catalysed by phospholipase A1/A2: KKKWG1_1161.
sn-Glycerol 3-phosphate <=> Glycerone phosphate. sn-Glycerol 3-phosphate + NAD+ <=> Glycerone phosphate + NADH + H+ (R00842, EC 1.1.1.94). Catalysed by glycerol-3-phosphate dehydrogenase (NAD(P)+): gpsA (KKKWG1_0468).
1-Acyl-sn-glycerol 3-phosphate => Phosphatidate. Phosphatidate + CoA <=> 1-Acyl-sn-glycerol 3-phosphate + Acyl-CoA (R02241, EC 2.3.1.51). Catalysed by 1-acyl-sn-glycerol-3-phosphate acyltransferase: plsC (KKKWG1_1189), KKKWG1_1921.
sn-Glycerol 3-phosphate <=> Glycerone phosphate. sn-Glycerol 3-phosphate + NADP+ <=> Glycerone phosphate + NADPH + H+ (R00844, EC 1.1.1.94). Catalysed by glycerol-3-phosphate dehydrogenase (NAD(P)+): gpsA.
sn-Glycerol 3-phosphate => 1-Acyl-sn-glycerol 3-phosphate. Acyl phosphate + sn-Glycerol 3-phosphate <=> 1-Acyl-sn-glycerol 3-phosphate + Orthophosphate (R12241, EC 2.3.1.275). Catalysed by acyl phosphate:glycerol-3-phosphate acyltransferase: plsY (KKKWG1_0981).
Phosphatidylserine => 2-Acyl-sn-glycero-3-phosphoserine. Phosphatidylserine + H2O <=> 2-Acyl-sn-glycero-3-phosphoserine + Fatty acid (R04034, EC 3.1.1.32). Catalysed by phospholipase A1/A2: KKKWG1_1161.
Phosphatidylethanolamine => 1-Acyl-sn-glycero-3-phosphoethanolamine. Phosphatidylethanolamine + H2O <=> 1-Acyl-sn-glycero-3-phosphoethanolamine + Fatty acid (R02053, EC 3.1.1.4). Catalysed by phospholipase A1/A2: KKKWG1_1161.
Phosphatidylethanolamine => 2-Acyl-sn-glycero-3-phosphoethanolamine. Phosphatidylethanolamine + H2O <=> 2-Acyl-sn-glycero-3-phosphoethanolamine + Fatty acid (R02054, EC 3.1.1.32). Catalysed by phospholipase A1/A2: KKKWG1_1161.
CDP-diacylglycerol => Phosphatidylglycerophosphate. CDP-diacylglycerol + sn-Glycerol 3-phosphate <=> CMP + Phosphatidylglycerophosphate (R01801, EC 2.7.8.5). Catalysed by CDP-diacylglycerol---glycerol-3-phosphate 3-phosphatidyltransferase: pgsA (KKKWG1_1818).
Phosphatidylglycerophosphate => Phosphatidylglycerol. Phosphatidylglycerophosphate + H2O <=> Phosphatidylglycerol + Orthophosphate (R02029, EC 3.1.3.27). Catalysed by phosphatidylglycerophosphatase A: pgpA (KKKWG1_0052).

Modules complete in this genome
Phosphatidylethanolamine (PE) biosynthesis, PA => PS => PE (M00093)
